UMP biosynthesis via salvage pathway in Pseudonocardia sulfidoxydans NBRC 16205

Class: Pyrimidine metabolism. Proteins placed by automatic annotation (unreviewed entries).

Sub-pathway: UMP from uracil
Step 1 of 1: uracil phosphoribosyltransferase (EC 2.4.2.9). Genes: upp (PSU4_57610, A0A511DR63)
  UMP + diphosphate = 5-phospho-alpha-D-ribose 1-diphosphate + uracil [RHEA:13017]
